Pathway: Sulfur metabolism - Caldanaerobacter subterraneus subsp. tengcongensis
KEGG pathway tte00920
Organism: Caldanaerobacter subterraneus subsp. tengcongensis (Prokaryotes > Bacteria > Clostridia > Caldanaerobacter)
Projected from a reference pathway through KEGG orthologs, so not all of it need apply to this organism.
Class: Metabolism > Energy metabolism

Sulfur is an essential element for life and the metabolism of organic sulfur compounds plays an important role in the global sulfur cycle. Sulfur occurs in various oxidation states ranging from +6 in sulfate to -2 in sulfide (H2S). Sulfate reduction can occur in both an energy consuming assimilatory pathway and an energy producing dissimilatory pathway. The assimilatory pathway, which is found in a wide range of organisms, produces reduced sulfur compounds for the biosynthesis of S-containing amino acids and does not lead to direct excretion of sulfide. In the dissimilatory pathway, which is restricted to obligatory anaerobic bacterial and archaeal lineages, sulfate (or sulfur) is the terminal electron acceptor of the respiratory chain producing large quantities of inorganic sulfide. Both pathways start from the activation of sulfate by reaction with ATP to form adenylyl sulfate (APS). In the assimilatory pathway APS is converted to 3'-phosphoadenylyl sulfate (PAPS) and then reduced to sulfite, and sulfite is further reduced to sulfide by the assimilatory sulfite reductase. In the dissimilatory pathway APS is directly reduced to sulfite, and sulfite is further reduced to sulfide by the dissimilatory sulfite reductase. The capacity for oxidation of sulfur is quite widespread among bacteria and archaea, comprising phototrophs and chemolithoautotrophs. The SOX (sulfur-oxidation) system is a well-known sulfur oxidation pathway and is found in both photosynthetic and non-photosynthetic sulfur-oxidizing bacteria. Green sulfur bacteria and purple sulfur bacteria carry out anoxygenic photosynthesis with reduced sulfur compounds such as sulfide and elemental sulfur, as well as thiosulfate (in some species with the SOX system), as the electron donor for photoautotrophic growth. In some chemolithoautotrophic sulfur oxidizers (such as Thiobacillus denitrificans), it has been suggested that dissimilatory sulfur reduction enzymes operate in the reverse direction, forming a sulfur oxidation pathway from sulfite to APS and then to sulfate.

Cysteine biosynthesis, serine => cysteine (module M00021, complete in this genome)
1) L-Serine => O-Acetyl-L-serine. L-Serine + Acetyl-CoA <=> O-Acetyl-L-serine + CoA (R00586, EC 2.3.1.30). Catalysed by serine O-acetyltransferase: CysE (TTE2316).
2) O-Acetyl-L-serine + Hydrogen sulfide => L-Cysteine. O-Acetyl-L-serine + Hydrogen sulfide <=> L-Cysteine + Acetate (R00897, EC 2.5.1.47). Catalysed by cysteine synthase: CysK (TTE1134), CysK2 (TTE2478).

Further reactions
  3'-Phosphoadenylyl sulfate => Adenylyl sulfate. 3'-Phosphoadenylyl sulfate + H2O <=> Adenylyl sulfate + Orthophosphate (R00508, EC 3.1.3.7). Catalysed by bifunctional oligoribonuclease and PAP phosphatase NrnA: TTE1391.
  O-Succinyl-L-homoserine + Hydrogen sulfide => Succinate + L-Homocysteine. O-Succinyl-L-homoserine + Hydrogen sulfide <=> L-Homocysteine + Succinate (R01288, EC 2.5.1.48). Catalysed by cystathionine gamma-synthase: MetC2 (TTE1574).

Modules complete in this genome
  Cysteine biosynthesis, serine => cysteine (M00021)
